MapMan bin: RNA processing > RNA 3'-end processing > mRNA polyadenylation > Cleavage Stimulatory Factor (CstF) complex > component CstF50
Species: Cardamine hirsuta
Database: MapMan bin assignment (PLAZA 5.0)
Identifier: 16.3.1.3.3
Parent bin: RNA processing > RNA 3'-end processing > mRNA polyadenylation > Cleavage Stimulatory Factor (CstF) complex

Genes assigned to this bin (1):
- CARHR274620
